Organism: Brachypodium distachyon
Source: MapMan bin assignment (PLAZA 5.0)

Genes assigned to this bin (1):
- LOC100837587 (malate dehydrogenase [NADP], chloroplastic)

MapMan bin: Photosynthesis > calvin cycle > NADPH-dependent malate dehydrogenase
Identifier: 1.2.12
Parent bin: Photosynthesis > calvin cycle
